# Multi-process regulation > phosphatidylinositol and inositol phosphate system

Organism: Oryza sativa ssp. japonica
Source: MapMan bin assignment (PLAZA 5.0)

Multi-process regulation > phosphatidylinositol and inositol phosphate system > biosynthesis (43):
- ITPK3 (inositol-tetrakisphosphate 1-kinase 3-like)
- LOC4326274 (phosphatidylinositol 4-kinase gamma 1)
- LOC4326817 (tafazzin)
- LOC4327902 (inositol hexakisphosphate and diphosphoinositol-pentakisphosphate kinase VIP1)
- LOC4328140 (probable CDP-diacylglycerol--inositol 3-phosphatidyltransferase 2)
- LOC4329058 (phosphatidylinositol 4-kinase gamma 4-like)
- LOC4329322 (inositol-tetrakisphosphate 1-kinase 4-like)
- LOC4329509 (inositol polyphosphate multikinase IPK2-like)
- LOC4331188 (phosphatidylinositol 4-phosphate 5-kinase 9)
- LOC4331917 (inositol-3-phosphate synthase 1-like)
- LOC4332109 (protein VAC14 homolog)
- LOC4332146 (inositol-tetrakisphosphate 1-kinase 2-like)
- LOC4332323 (phosphatidylinositol 4-phosphate 5-kinase 1)
- LOC4333768 (inositol hexakisphosphate and diphosphoinositol-pentakisphosphate kinase VIP2)
- LOC4333833 (phosphatidylinositol 4-phosphate 5-kinase 1-like)
- LOC4333853 (phosphatidylinositol 4-phosphate 5-kinase 1)
- LOC4333883 (phosphatidylinositol 4-kinase alpha 1)
- LOC4337286 (inositol-pentakisphosphate 2-kinase IPK1-like)
- LOC4337337 (phosphatidylinositol 4-kinase gamma 6)
- LOC4337509 (putative 1-phosphatidylinositol-3-phosphate 5-kinase FAB1D)
- LOC4337982 (phosphatidylinositol 3-kinase, root isoform)
- LOC4339785 (phosphatidylinositol 4-kinase gamma 4)
- LOC4340685 (putative 1-phosphatidylinositol-3-phosphate 5-kinase FAB1C)
- LOC4340766 (phosphatidylinositol 4-kinase gamma 5)
- LOC4340951 (phosphatidylinositol 4-kinase gamma 4-like)
- LOC4344166 (phosphatidylinositol 4-phosphate 5-kinase 6)
- LOC4344440 (putative 1-phosphatidylinositol-3-phosphate 5-kinase FAB1D)
- LOC4345232 (phosphatidylinositol 3-kinase, root isoform)
- LOC4345628 (putative 1-phosphatidylinositol-3-phosphate 5-kinase FAB1C)
- LOC4345898 (phosphatidylinositol 4-kinase gamma 6)
- LOC4347005 (putative 1-phosphatidylinositol-3-phosphate 5-kinase FAB1C)
- LOC4347357 (phosphatidylinositol 4-kinase gamma 5)
- LOC4347947 (inositol-tetrakisphosphate 1-kinase 1-like)
- LOC4348467 (inositol-3-phosphate synthase 1-like)
- LOC4349492 (inositol-tetrakisphosphate 1-kinase 5-like)
- LOC4351470 (phosphatidylinositol 4-phosphate 5-kinase 6)
- LOC9266535 (phosphatidylinositol 4-kinase gamma 4-like)
- LOC9267438 (phosphatidylinositol 4-phosphate 5-kinase 6)
- LOC9269201 (phosphatidylinositol 4-phosphate 5-kinase 4)
- LOC9269628 (phosphatidylinositol 4-phosphate 5-kinase 6)
- Os08g0450800
- Os09g0278300
- OsITPK6

Multi-process regulation > phosphatidylinositol and inositol phosphate system > degradation (33):
LOC107276788, LOC4325335, LOC4325585, LOC4326281, LOC4328439, LOC4329359, LOC4329650, LOC4330748, LOC4331699, LOC4331839, LOC4332194, LOC4332497, LOC4332501, LOC4333347, LOC4333499, LOC4334397, LOC4337686, LOC4339154, LOC4340387, LOC4340527, LOC4342537, LOC4344391, LOC4344468, LOC4345612, LOC4346083,
LOC4346290, LOC4346970, LOC4347481, LOC4348658, LOC4350352, LOC4352052, LOC4352524, LOC9272078

Identifier: 27.5
Parent bin: Multi-process regulation
Child terms with annotated genes: Multi-process regulation > phosphatidylinositol and inositol phosphate system > biosynthesis (43); Multi-process regulation > phosphatidylinositol and inositol phosphate system > degradation (33)
